# Lipid metabolism > glycerolipid metabolism > phosphatidylethanolamine biosynthesis > mitochondrial phosphatidylserine decarboxylation pathway

Organism: Solanum lycopersicum
Source: MapMan bin assignment (MapMan store resource 539)

Lipid metabolism > glycerolipid metabolism > phosphatidylethanolamine biosynthesis > mitochondrial phosphatidylserine decarboxylation pathway > phosphatidylserine-transfer-dependent route (3):
LOC101250141, LOC101250487, LOC101252050

Lipid metabolism > glycerolipid metabolism > phosphatidylethanolamine biosynthesis > mitochondrial phosphatidylserine decarboxylation pathway > membrane juxtaposition-dependent route (2):
LOC101247581, LOC101253612

Lipid metabolism > glycerolipid metabolism > phosphatidylethanolamine biosynthesis > mitochondrial phosphatidylserine decarboxylation pathway > phosphatidylserine decarboxylase (1):
LOC543838

Identifier: 5.2.4.3
Parent bin: Lipid metabolism > glycerolipid metabolism > phosphatidylethanolamine biosynthesis
Child terms with annotated genes: Lipid metabolism > glycerolipid metabolism > phosphatidylethanolamine biosynthesis > mitochondrial phosphatidylserine decarboxylation pathway > phosphatidylserine-transfer-dependent route (3); Lipid metabolism > glycerolipid metabolism > phosphatidylethanolamine biosynthesis > mitochondrial phosphatidylserine decarboxylation pathway > membrane juxtaposition-dependent route (2); Lipid metabolism > glycerolipid metabolism > phosphatidylethanolamine biosynthesis > mitochondrial phosphatidylserine decarboxylation pathway > phosphatidylserine decarboxylase (1)
